2-deoxy-D-ribose 1-phosphate degradation in Sclerotinia trifoliorum

Class: Carbohydrate degradation. Proteins placed by automatic annotation (unreviewed entries).

Sub-pathway: D-glyceraldehyde 3-phosphate and acetaldehyde from 2-deoxy-alpha-D-ribose 1-phosphate
Step 2 of 2: deoxyribose-phosphate aldolase (EC 4.1.2.4). Genes: SCLTRI_LOCUS3665 (A0A8H2VTH3)
  2-deoxy-D-ribose 5-phosphate = D-glyceraldehyde 3-phosphate + acetaldehyde [RHEA:12821]
